AGORA2 Bacteroides thetaiotaomicron ERR2221312: ROS detoxification
Organism: Bacteroides thetaiotaomicron ERR2221312
3 reactions and 8 genes.

- 2 proton + 2 superoxide => Hydrogen peroxide + O2 in the cytosol. Superoxide Dismutase (EC 1.15.1.1), encoded by ERR2221312.contigs.RAST.CDS.3102.
- Hydrogen peroxide + Reduced thioredoxin => 2 Water + Oxidized thioredoxin in the cytosol. hydrogen peroxide reductase (thioredoxin) (EC 1.11.1.7), encoded by ERR2221312.contigs.RAST.CDS.3791 or ERR2221312.contigs.RAST.CDS.2810 or ERR2221312.contigs.RAST.CDS.3075 or ERR2221312.contigs.RAST.CDS.2629 or ERR2221312.contigs.RAST.CDS.4815 or ERR2221312.contigs.RAST.CDS.5139.
- 2 Hydrogen peroxide => 2 Water + O2 in the cytosol. Hydrogen-Peroxide:Hydrogen-Peroxide Oxidoreductase Ec:1.11.1.6, encoded by ERR2221312.contigs.RAST.CDS.3818.

Genes: ERR2221312.contigs.RAST.CDS.3102, ERR2221312.contigs.RAST.CDS.3791, ERR2221312.contigs.RAST.CDS.2810, ERR2221312.contigs.RAST.CDS.3075, ERR2221312.contigs.RAST.CDS.2629, ERR2221312.contigs.RAST.CDS.4815, ERR2221312.contigs.RAST.CDS.5139, ERR2221312.contigs.RAST.CDS.3818